A KEGG organism pathway
Organism: Oerskovia sp. KBS0722 (Prokaryotes > Bacteria > Actinomycetota > Oerskovia)
Projected from a reference pathway through KEGG orthologs, so not all of it need apply to this organism.

## Interactions and regulation (reference wiring, genes placed by orthology)
FFI11_014765 [iscS]/FFI11_017410 [iscS] activates FFI11_008845 [TST]/FFI11_009825 [TST].
FFI11_014765 [iscS]/FFI11_017410 [iscS] activates FFI11_014770 [tusA].
FFI11_001705 [moaD]/FFI11_012340 [moaD] binds moeB.
FFI11_001705 [moaD]/FFI11_012340 [moaD] activates FFI11_009695 [MOCS2B]/FFI11_012330 [MOCS2B].
FFI11_014765 [iscS]/FFI11_017410 [iscS] activates moeB.

## Genes
FFI11_014765: aminotransferase class V-fold PLP-dependent enzyme [K04487; EC 2.8.1.7]
FFI11_017410: cysteine desulfurase [K04487; EC 2.8.1.7]
FFI11_008845: sulfurtransferase [K01011; EC 2.8.1.1, 2.8.1.2]
FFI11_009825: sulfurtransferase [K01011; EC 2.8.1.1, 2.8.1.2]
FFI11_014770: sulfurtransferase TusA family protein [K04085; EC 2.8.1.-]
mnmA (FFI11_017405): tRNA 2-thiouridine(34) synthase MnmA [K00566; EC 2.8.1.13]
FFI11_009695: molybdenum cofactor biosynthesis protein MoaE [K03635; EC 2.8.1.12]
FFI11_012330: molybdenum cofactor biosynthesis protein MoaE [K03635; EC 2.8.1.12]
moaA (FFI11_009705): GTP 3',8-cyclase MoaA [K03639; EC 4.1.99.22]
moaA (FFI11_012335): GTP 3',8-cyclase MoaA [K03639; EC 4.1.99.22]
FFI11_001705: MoaD/ThiS family protein [K03636]
FFI11_012340: MoaD/ThiS family protein [K03636]
moeB (FFI11_008980): molybdopterin-synthase adenylyltransferase MoeB [K21147; EC 2.7.7.80, 2.7.7.-, 2.8.1.11, 2.8.1.-]
moaC (FFI11_001690): cyclic pyranopterin monophosphate synthase MoaC [K03637; EC 4.6.1.17]
thiS (FFI11_008990): sulfur carrier protein ThiS [K03154]

This pathway is Sulfur relay system - Oerskovia sp. KBS0722.
KEGG pathway oek04122
Class: Genetic Information Processing > Folding, sorting and degradation

Ubiquitin and ubiquitin-like proteins (Ubls) are signalling messengers that control many cellular functions, such as cell proliferation, apoptosis, and DNA repair. It is suggested that Ub-protein modification evolved from prokaryotic sulfurtransfer systems. Molybdenum cofactor (Moco) and thiamin are sulfur-containing cofactors whose biosynthesis includes a key sulfur transfer step that uses unique sulfur carrier proteins, MoaD and ThiS. Ubiquitin, MoaD, and ThiS are all structurally related proteins whose C-termini are activated through adenylation by homologous E1-like enzymes. s2T biosynthesis may share similar chemistry with Moco and thiamin synthesis. In Saccharomyces cerevisiae, Urm1 and Uba4 function as part of a ubl protein conjugation system, though they have sequence homology to bacterial sulfur-transfer enzymes and the ability to function in sulfur transfer.
